AGORA2 Facklamia hominis ACS 120 V Sch10: Pyrimidine synthesis
Organism: Facklamia hominis ACS 120 V Sch10
17 reactions and 8 genes.

1. Orotidine-5-phosphate pyrophosphate phosphoribosyltransferase (OROTPT), EC 2.4.2.10
   Orotate + 5-Phospho-alpha-D-ribose 1-diphosphate => Orotidine 5-phosphate + Diphosphate  (cytosol)
   Genes: HMPREF9260_RS06925

2. Orotidine-5-Phosphate Decarboxylase (OMPDC), EC 4.1.1.23
   proton + Orotidine 5-phosphate => Carbon dioxide + UMP  (cytosol)
   Genes: HMPREF9260_RS06930

3. Uridine Kinase (ATP:Uridine) (URIK1), EC 2.7.1.213, 2.7.1.48
   ATP + Uridine => ADP + proton + UMP  (cytosol)
   Genes: HMPREF9260_RS00670

4. cytidine kinase (dCTP:Cytidine) (URIK10), EC 2.7.1.48
   Cytidine + dCTP => CMP + dCDP + proton  (cytosol)
   Genes: HMPREF9260_RS00670

5. cytidine kinase (dUTP:Cytidine) (URIK11), EC 2.7.1.48
   Cytidine + dUTP => CMP + dUDP + proton  (cytosol)
   Genes: HMPREF9260_RS00670

6. cytidine kinase (dATP:Cytidine) (URIK12), EC 2.7.1.48
   Cytidine + dATP => CMP + dADP + proton  (cytosol)
   Genes: HMPREF9260_RS00670

7. cytidine kinase (dGTP:Cytidine) (URIK13), EC 2.7.1.48
   Cytidine + dGTP => CMP + dGDP + proton  (cytosol)
   Genes: HMPREF9260_RS00670

8. cytidine kinase (dTTP:Cytidine) (URIK14), EC 2.7.1.48
   Cytidine + dTTP => CMP + dTDP + proton  (cytosol)
   Genes: HMPREF9260_RS00670

9. uridine kinase (GTP:Uridine) (URIK2), EC 2.7.1.48
   GTP + Uridine => GDP + proton + UMP  (cytosol)
   Genes: HMPREF9260_RS00670

10. uridine kinase (ITP:Uridine) (URIK3), EC 2.7.1.48
   ITP(3-) + Uridine => proton + IDP(3-) + UMP  (cytosol)
   Genes: HMPREF9260_RS00670

11. uridine kinase (UTP:Uridine) (URIK4), EC 2.7.1.48
   Uridine + UTP => proton + UDP + UMP  (cytosol)
   Genes: HMPREF9260_RS00670

12. uridine kinase (dCTP:Uridine) (URIK5), EC 2.7.1.48
   dCTP + Uridine => dCDP + proton + UMP  (cytosol)
   Genes: HMPREF9260_RS00670

13. uridine kinase (dUTP:Uridine) (URIK6), EC 2.7.1.48
   dUTP + Uridine => dUDP + proton + UMP  (cytosol)
   Genes: HMPREF9260_RS00670

14. uridine kinase (dATP:Uridine) (URIK7), EC 2.7.1.48
   dATP + Uridine => dADP + proton + UMP  (cytosol)
   Genes: HMPREF9260_RS00670

15. uridine kinase (dGTP:Uridine) (URIK8), EC 2.7.1.48
   dGTP + Uridine => dGDP + proton + UMP  (cytosol)
   Genes: HMPREF9260_RS00670

16. uridine kinase (dTTP:Uridine) (URIK9), EC 2.7.1.48
   dTTP + Uridine => dTDP + proton + UMP  (cytosol)
   Genes: HMPREF9260_RS00670

17. yUMP synthetase (YUMPS), EC 4.2.1.70
   alpha-D-Ribose 5-phosphate + uracil <=> Water + Pseudouridine 5-phosphate  (cytosol)
   Genes: (HMPREF9260_RS07275 and HMPREF9260_RS01855) or (HMPREF9260_RS01105 and HMPREF9260_RS01510 and HMPREF9260_RS00135)